Sulfoquinovose metabolism - Synechocystis sp. PCC 6803
KEGG pathway syz00566
Organism: Synechocystis sp. PCC 6803 (Prokaryotes > Bacteria > Cyanobacteriota > Synechocystis)
Derived from the reference map by orthology, which does not show that the pathway is active here.

Sulfoquinovosyldiacylglycerol (SQDG) biosynthesis, glucose-1P => SQDG (module M01048, complete in this genome)
1. D-Glucose 1-phosphate => UDP-glucose. UTP + D-Glucose 1-phosphate <=> Diphosphate + UDP-glucose (R00289, EC 2.7.7.9). Catalysed by UTP---glucose-1-phosphate uridylyltransferase: MYO_118220.
2. UDP-glucose => UDP-6-sulfoquinovose. UDP-glucose + Sulfite <=> UDP-6-sulfoquinovose + H2O (R05775, EC 3.13.1.1). Catalysed by UDP-sulfoquinovose synthase: sqdB (MYO_15850).
3. UDP-6-sulfoquinovose + 1,2-Diacyl-sn-glycerol => Sulfoquinovosyldiacylglycerol. UDP-6-sulfoquinovose + 1,2-Diacyl-sn-glycerol <=> Sulfoquinovosyldiacylglycerol + UDP (R06867). Catalysed by sulfoquinovosyltransferase: MYO_121600.

Further reactions
(2R)-3-Sulfolactate <=> 3-Sulfopyruvate. (2R)-3-Sulfolactate + NAD+ <=> 3-Sulfopyruvate + NADH + H+ (R07136, EC 1.1.1.37). Catalysed by malate dehydrogenase: citH (MYO_125320).

Modules complete in this genome
Sulfoquinovosyldiacylglycerol (SQDG) biosynthesis, glucose-1P => SQDG (M01048)
